Organism: Brassica oleracea
Source: MapMan bin assignment (PLAZA 5.0)

Genes assigned to this bin (4):
BolC6t38692H, BolC7t40912H, BolC7t44396H, BolC9t53381H

MapMan bin: Cell cycle organisation > organellar DNA replication > DNA recombination > recombination mediator (RAD52)
Identifier: 13.5.7.2
Parent bin: Cell cycle organisation > organellar DNA replication > DNA recombination
